Alanine and aspartate metabolism in Klebsiella pneumoniae ERR2221368
Subsystem of AGORA2 Klebsiella pneumoniae ERR2221368, a genome-scale metabolic model of Klebsiella pneumoniae ERR2221368, version 2.01. It holds 11 reactions and 16 genes.
Reactions are grouped by the subsystem they have in other AGORA2 strains.

reaction | equation | compartment | EC | gene rule | PMID
AGTi: Alanine glyoxylate aminotransferase (irreversible) | L-alanine + glyoxylate => Glycine + Pyruvate | cytoplasm | 2.6.1.44 | ERR2221368.contigs.RAST.CDS.4893 and ERR2221368.contigs.RAST.CDS.4893 | -
ALAR: Alanine Racemase | L-alanine <=> D-alanine | cytoplasm | 5.1.1.1 | ERR2221368.contigs.RAST.CDS.3611 or ERR2221368.contigs.RAST.CDS.4337 | -
ALAALA: D-alanine--D-alanine ligase (EC 6.3.2.4) | 2 D-alanine + ATP => ADP + D-Alanyl-D-alanine + H+ + phosphate | cytoplasm | 6.3.2.4 | - | -
DAAD: D-Amino acid dehydrogenase | D-alanine + FAD + H2O => FADH2 + Ammonium + Pyruvate | cytoplasm | 1.4.99.1 | ERR2221368.contigs.RAST.CDS.4336 or ERR2221368.contigs.RAST.CDS.4472 | -
ARGSL: Argininosuccinate Lyase | N(omega)-(L-Arginino)succinate <=> L-arginine + Fumarate | cytoplasm | 4.3.2.1 | ERR2221368.contigs.RAST.CDS.247 | -
ARGSS: Argininosuccinate Synthase | L-aspartate + ATP + L-citrulline => AMP + N(omega)-(L-Arginino)succinate + H+ + Diphosphate | cytoplasm | 6.3.4.5 | ERR2221368.contigs.RAST.CDS.958 | -
ASNS1: Asparagine Synthase (Glutamine-Hydrolysing) | L-aspartate + ATP + L-glutamine + H2O => AMP + L-asparagine + L-glutamate + H+ + Diphosphate | cytoplasm | 6.3.5.4 | ERR2221368.contigs.RAST.CDS.1978 | -
r0127: L-Asparagine Amidohydrolase / Cyanoamino Acid Metabolism / Nitrogen Metabolism Ec:3.5.1.1 Ec:3.5.1.38 | L-asparagine + H2O => L-aspartate + Ammonium | cytoplasm | 3.5.1.38 | ERR2221368.contigs.RAST.CDS.1535 | -
ASNS2: asparagine synthetase | L-aspartate + ATP + Ammonium => AMP + L-asparagine + H+ + Diphosphate | cytoplasm | 6.3.1.1 | ERR2221368.contigs.RAST.CDS.344 | -
ASPT: L-aspartase | L-aspartate => Fumarate + Ammonium | cytoplasm | 4.3.1.1 | ERR2221368.contigs.RAST.CDS.1231 | -
ASPTA: Aspartate Transaminase | 2-Oxoglutarate + L-aspartate <=> L-glutamate + Oxaloacetate | cytoplasm | 2.6.1.1 | ERR2221368.contigs.RAST.CDS.1691 or ERR2221368.contigs.RAST.CDS.3824 or ERR2221368.contigs.RAST.CDS.1312 or ERR2221368.contigs.RAST.CDS.2670 or ERR2221368.contigs.RAST.CDS.2671 | -